Organism: Rhodococcus xishaensis. Proteins placed by automatic annotation (unreviewed entries).

Other members. Genes: rfbD (EGT50_00970, A0A3S3AP74)

Pathway: dTDP-L-rhamnose biosynthesis (carbohydrate biosynthesis) in Rhodococcus xishaensis.
